Organism: Mus musculus (translated from human by orthology)

Regulation collected from pathway and interaction resources:
Map3k3 (Mitogen-activated protein kinase kinase kinase 3) acts on [this gene product] [PhosphoPoint, SPIKE; PMID 14743216, 17145710]
Grk5 (G protein-coupled receptor kinase 5) activates [this gene product] [PhosphoSite, SIGNOR, dbPTM, iPTMnet; PMID 21728385]
Signalling regulators without a cited paper, each activates [this gene product]: Gata4 [Cui2007, Wang]
Transcription factors without a cited paper, each regulates transcription of [this gene product]: E2f1 [PAZAR, RegNetwork, TRED, DoRothEA confidence A]
Phosphorylation at Ser348 by Grk5 [PhosphoSite, SIGNOR, dbPTM; PMID 21728385]
Binding partners, no direction known: Bag1 [Lit-BM-17, SPIKE; PMID 11741305, 16189514]; Cd101 [HPRD, SPIKE; PMID 16169070]; Cdc42 [SPIKE; PMID 20936779]; Cxcr1 [HPRD, InnateDB, Lit-BM-17; PMID 11751889]; Cxcr2 [HPRD, InnateDB, Lit-BM-17; PMID 11751889]; Gli1 [KEGG]; Gli3 [KEGG]; Hsp90aa1 [HINT, HPRD, SPIKE; PMID 10642522, 22504172, 9452498, 16189514]; Hspa1a [BioGRID, HPRD, SPIKE; PMID 8887650, 16713569]; Hspa1b [BioGRID, HPRD, SPIKE; PMID 8887650, 16713569]; Hspa8 [BioGRID, HINT; PMID 11687574, 11093761]; Ino80b [KEGG]; Olfm2 [HPRD, SPIKE; PMID 16169070]; Smad2 [HPRD, SPIKE; PMID 15231748]; Srf [Cui2007, Wang]

Target: St13
Identifier: Q99L47
Protein name: Hsc70-interacting protein